Carotenoid biosynthesis - Mycolicibacterium vaccae
KEGG pathway mvq00906
Organism: Mycolicibacterium vaccae (Prokaryotes > Bacteria > Actinomycetota > Mycolicibacterium)
The steps and any description are KEGG's general ones. This genome's genes are matched to them by orthology.
Class: Metabolism > Metabolism of terpenoids and polyketides

[Lycopene biosynthesis, geranylgeranyl-PP => lycopene (module M00097, complete in this genome)]
1) Geranylgeranyl diphosphate => Prephytoene diphosphate. 2 Geranylgeranyl diphosphate <=> Diphosphate + Prephytoene diphosphate (R02065, EC 2.5.1.32). Catalysed by 15-cis-phytoene synthase: MYVA_1334.
2) Prephytoene diphosphate => 15-cis-Phytoene. Prephytoene diphosphate <=> Diphosphate + 15-cis-Phytoene (R04218, EC 2.5.1.32). Catalysed by 15-cis-phytoene synthase: MYVA_1334.
3) 15-cis-Phytoene => 15,9'-dicis-Phytofluene. Reaction R09653. No gene is listed for this step.
4) 15,9'-dicis-Phytofluene => 9,15,9'-tricis-zeta-Carotene. Reaction R09654. No gene is listed for this step.
5) 9,15,9'-tricis-zeta-Carotene => 9,9'-dicis-zeta-Carotene. Reaction R09655. No gene is listed for this step.
6) 9,9'-dicis-zeta-Carotene => 7,9,9'-tricis-Neurosporene. Reaction R09656. No gene is listed for this step.
7) 7,9,9'-tricis-Neurosporene => 7,9,7',9'-tetracis-Lycopene. Reaction R09658. No gene is listed for this step.
8) 7,9,7',9'-tetracis-Lycopene => Lycopene. Reaction R07512. No gene is listed for this step.
9) From the product of step 2: 15-cis-Phytoene => all-trans-Phytofluene. 15-cis-Phytoene + Acceptor <=> all-trans-Phytofluene + Reduced acceptor (R09692, EC 1.3.99.28, 1.3.99.29, 1.3.99.31). Catalysed by phytoene desaturase: MYVA_1333.
10) all-trans-Phytofluene => all-trans-zeta-Carotene. all-trans-Phytofluene + Acceptor <=> all-trans-zeta-Carotene + Reduced acceptor (R04787, EC 1.3.99.28, 1.3.99.29, 1.3.99.31). Catalysed by phytoene desaturase: MYVA_1333.
11) all-trans-zeta-Carotene => all-trans-Neurosporene. all-trans-zeta-Carotene + Reduced acceptor + Oxygen <=> all-trans-Neurosporene + 2 H2O + Acceptor (R04798, EC 1.3.99.26, 1.3.99.28, 1.3.99.31). Catalysed by phytoene desaturase: MYVA_1333.
12) all-trans-Neurosporene => Lycopene. all-trans-Neurosporene + Reduced acceptor + Oxygen <=> Lycopene + Acceptor + 2 H2O (R04800, EC 1.3.99.26, 1.3.99.31). Catalysed by phytoene desaturase: MYVA_1333.

[Zeaxanthin biosynthesis, lycopene => beta-carotene => zeaxanthin (module M01045, partly present)]
1) Lycopene <=> gamma-Carotene (R05341, EC 5.5.1.19). Catalysed by lycopene beta-cyclase: crtL (MYVA_5869).
2) gamma-Carotene <=> beta-Carotene (R03824, EC 5.5.1.19). Catalysed by lycopene beta-cyclase: crtL.
3) beta-Carotene => beta-Cryptoxanthin. Reaction R07558. No gene is listed for this step.
4) beta-Cryptoxanthin => Zeaxanthin. Reaction R07559. No gene is listed for this step.

[Further reactions]
* delta-Carotene <=> alpha-Carotene (R06962, EC 5.5.1.19). Catalysed by lycopene beta-cyclase: crtL.
* Prephytoene diphosphate => 15-cis-Phytoene. Prephytoene diphosphate <=> all-trans-Phytoene + Diphosphate (R07270, EC 2.5.1.32). Catalysed by 15-cis-phytoene synthase: MYVA_1334.
* all-trans-Neurosporene <=> beta-Zeacarotene (R04801, EC 5.5.1.19). Catalysed by lycopene beta-cyclase: crtL.
* beta-Zeacarotene <=> 7,8-Dihydro-beta-carotene (R07856, EC 5.5.1.19). Catalysed by lycopene beta-cyclase: crtL.
* gamma-Carotene => Chlorobactene. gamma-Carotene + 2 Acceptor <=> Chlorobactene + 2 Reduced acceptor (R07541, EC 1.3.99.39). Catalysed by carotenoid phi-ring synthase / carotenoid chi-ring synthase: MYVA_1335.
* beta-Carotene => beta-Isorenieratene. beta-Carotene + 2 Acceptor <=> beta-Isorenieratene + 2 Reduced acceptor (R07857, EC 1.3.99.39). Catalysed by carotenoid phi-ring synthase / carotenoid chi-ring synthase: MYVA_1335.
* beta-Isorenieratene => Isorenieratene. beta-Isorenieratene + 2 Acceptor <=> Isorenieratene + 2 Reduced acceptor (R07858, EC 1.3.99.39). Catalysed by carotenoid phi-ring synthase / carotenoid chi-ring synthase: MYVA_1335.

[Modules complete in this genome]
* Lycopene biosynthesis, geranylgeranyl-PP => lycopene (M00097)
